Organism: Zoysia pacifica
Source: PlantRegMap (part 2 of 3)

Genes with the motif in their promoter, continued:
Zpz_sc00300.1.g00300.1.am.mk, Zpz_sc02929.1.g00070.1.am.mkhc, Zpz_sc00836.1.g00030.1.sm.mkhc, Zpz_sc00248.1.g00060.1.am.mkhc, Zpz_sc03121.1.g00010.1.am.mk, Zpz_sc00113.1.g00430.1.am.mkhc, Zpz_sc06613.1.g00020.1.am.mk, Zpz_sc00022.1.g00550.1.sm.mk, Zpz_sc03257.1.g00020.1.sm.mkhc, Zpz_sc00109.1.g00220.1.am.mkhc, Zpz_sc00418.1.g00390.1.sm.mkhc, Zpz_sc04045.1.g00010.1.am.mk, Zpz_sc01376.1.g00030.1.am.mk, Zpz_sc00393.1.g00070.1.sm.mk, Zpz_sc00006.1.g00050.1.am.mk, Zpz_sc01119.1.g00020.1.am.mkhc, Zpz_sc00276.1.g00200.1.am.mk, Zpz_sc03623.1.g00010.1.am.mk, Zpz_sc02328.1.g00030.1.am.mk, Zpz_sc05005.1.g00020.1.am.mk, Zpz_sc00265.1.g00110.1.am.mkhc, Zpz_sc03663.1.g00070.1.am.mk, Zpz_sc01644.1.g00080.1.sm.mk, Zpz_sc05765.1.g00010.1.am.mk, Zpz_sc00064.1.g00160.1.am.mk,
Zpz_sc03727.1.g00010.1.sm.mkhc, Zpz_sc04469.1.g00020.1.am.mk, Zpz_sc00160.1.g00240.1.sm.mk, Zpz_sc00006.1.g00450.1.sm.mkhc, Zpz_sc00536.1.g00060.1.sm.mkhc, Zpz_sc02458.1.g00090.1.am.mkhc, Zpz_sc02941.1.g00020.1.am.mk, Zpz_sc03308.1.g00030.1.sm.mkhc, Zpz_sc00281.1.g00450.1.am.mk, Zpz_sc01054.1.g00020.1.am.mk, Zpz_sc00057.1.g00020.1.am.mk, Zpz_sc01105.1.g00050.1.am.mk, Zpz_sc03702.1.g00050.1.am.mk, Zpz_sc01519.1.g00050.1.am.mkhc, Zpz_sc01614.1.g00120.1.am.mk, Zpz_sc00115.1.g00340.1.am.mk, Zpz_sc01606.1.g00050.1.sm.mk, Zpz_sc00836.1.g00180.1.am.mk, Zpz_sc03340.1.g00010.1.am.mk, Zpz_sc00369.1.g00180.1.am.mkhc, Zpz_sc02578.1.g00020.1.am.mk, Zpz_sc00590.1.g00010.1.sm.mk, Zpz_sc01345.1.g00010.1.am.mk, Zpz_sc01524.1.g00120.1.am.mk, Zpz_sc07030.1.g00010.1.am.mk,
Zpz_sc00858.1.g00060.1.am.mk, Zpz_sc01697.1.g00200.1.am.mk, Zpz_sc01040.1.g00060.1.am.mk, Zpz_sc00218.1.g00200.1.am.mk, Zpz_sc02378.1.g00110.1.sm.mk, Zpz_sc00304.1.g00150.1.sm.mk, Zpz_sc00156.1.g00120.1.am.mk, Zpz_sc00268.1.g00330.1.sm.mk, Zpz_sc00169.1.g00300.1.am.mk, Zpz_sc05122.1.g00010.1.am.mk, Zpz_sc00674.1.g00030.1.am.mk, Zpz_sc00036.1.g00240.1.am.mkhc, Zpz_sc01423.1.g00070.1.am.mk, Zpz_sc01913.1.g00010.1.am.mk, Zpz_sc02281.1.g00010.1.es.mkhc, Zpz_sc03603.1.g00010.1.am.mkhc, Zpz_sc01111.1.g00060.1.am.mk, Zpz_sc00398.1.g00170.1.am.mk, Zpz_sc02883.1.g00020.1.sm.mkhc, Zpz_sc00008.1.g00140.1.sm.mk, Zpz_sc06315.1.g00010.1.am.mk, Zpz_sc04946.1.g00040.1.am.mk, Zpz_sc03668.1.g00090.1.am.mk, Zpz_sc01808.1.g00050.1.sm.mk, Zpz_sc03837.1.g00050.1.am.mk,
Zpz_sc00052.1.g00290.1.am.mk, Zpz_sc02048.1.g00040.1.sm.mkhc, Zpz_sc00129.1.g00150.1.am.mk, Zpz_sc00006.1.g00030.1.am.mk, Zpz_sc00055.1.g00540.1.am.mk, Zpz_sc01094.1.g00120.1.am.mk, Zpz_sc00800.1.g00230.1.am.mk, Zpz_sc00603.1.g00160.1.am.mk, Zpz_sc01271.1.g00180.1.sm.mkhc, Zpz_sc03217.1.g00060.1.am.mk, Zpz_sc00110.1.g00300.1.es.mkhc, Zpz_sc00003.1.g01790.1.sm.mk, Zpz_sc01156.1.g00080.1.sm.mkhc, Zpz_sc00007.1.g00650.1.am.mk, Zpz_sc04733.1.g00010.1.am.mk, Zpz_sc00202.1.g00160.1.am.mk, Zpz_sc04565.1.g00040.1.am.mkhc, Zpz_sc00596.1.g00150.1.sm.mkhc, Zpz_sc00309.1.g00400.1.am.mk, Zpz_sc01453.1.g00010.1.am.mk, Zpz_sc00091.1.g00800.1.am.mk, Zpz_sc00064.1.g00310.1.am.mk, Zpz_sc02754.1.g00010.1.am.mk, Zpz_sc00002.1.g00200.1.es.mkhc, Zpz_sc00619.1.g00100.1.am.mk,
Zpz_sc01804.1.g00020.1.sm.mkhc, Zpz_sc01218.1.g00260.1.am.mk, Zpz_sc00593.1.g00040.1.am.mk, Zpz_sc00509.1.g00120.1.am.mk, Zpz_sc00760.1.g00220.1.am.mk, Zpz_sc03822.1.g00010.1.sm.mkhc, Zpz_sc00377.1.g00070.1.am.mk, Zpz_sc00847.1.g00120.1.sm.mkhc, Zpz_sc03431.1.g00030.1.sm.mkhc, Zpz_sc00761.1.g00240.1.sm.mk, Zpz_sc03437.1.g00030.1.am.mk, Zpz_sc03414.1.g00050.1.sm.mk, Zpz_sc00053.1.g00320.1.sm.mkhc, Zpz_sc00952.1.g00080.1.am.mk, Zpz_sc00291.1.g00300.1.sm.mk, Zpz_sc00933.1.g00160.1.am.mk, Zpz_sc00986.1.g00110.1.am.mk, Zpz_sc00434.1.g00060.1.sm.mkhc, Zpz_sc01095.1.g00240.1.am.mk, Zpz_sc01407.1.g00040.1.am.mk, Zpz_sc01562.1.g00140.1.am.mk, Zpz_sc02750.1.g00030.1.am.mk, Zpz_sc00007.1.g01850.1.sm.mkhc, Zpz_sc01913.1.g00020.1.am.mk, Zpz_sc01895.1.g00050.1.sm.mkhc,
Zpz_sc03024.1.g00070.1.sm.mk, Zpz_sc03601.1.g00030.1.am.mk, Zpz_sc03257.1.g00040.1.am.mk, Zpz_sc04475.1.g00060.1.am.mk, Zpz_sc03143.1.g00060.1.sm.mk, Zpz_sc00241.1.g00170.1.am.mk, Zpz_sc01005.1.g00180.1.sm.mkhc, Zpz_sc01072.1.g00210.1.am.mk, Zpz_sc01057.1.g00180.1.am.mkhc, Zpz_sc02075.1.g00010.1.am.mk, Zpz_sc06979.1.g00020.1.am.mk, Zpz_sc00671.1.g00120.1.sm.mk, Zpz_sc00908.1.g00180.1.es.mkhc, Zpz_sc01175.1.g00060.1.am.mk, Zpz_sc01629.1.g00080.1.am.mk, Zpz_sc01278.1.g00030.1.sm.mkhc, Zpz_sc03201.1.g00050.1.am.mk, Zpz_sc03407.1.g00050.1.am.mk, Zpz_sc00422.1.g00260.1.am.mk, Zpz_sc00104.1.g00660.1.sm.mk, Zpz_sc00171.1.g00530.1.am.mk, Zpz_sc02386.1.g00050.1.sm.mkhc, Zpz_sc00811.1.g00170.1.am.mk, Zpz_sc00554.1.g00330.1.sm.mkhc, Zpz_sc00160.1.g00340.1.sm.mkhc,
Zpz_sc03669.1.g00020.1.sm.mk, Zpz_sc00648.1.g00090.1.am.mk, Zpz_sc00018.1.g00030.1.sm.mk, Zpz_sc02896.1.g00060.1.sm.mkhc, Zpz_sc00032.1.g00150.1.sm.mkhc, Zpz_sc01716.1.g00160.1.am.mkhc, Zpz_sc00780.1.g00080.1.sm.mkhc, Zpz_sc02576.1.g00110.1.sm.mkhc, Zpz_sc00047.1.g00510.1.am.mkhc, Zpz_sc05238.1.g00010.1.sm.mk, Zpz_sc00016.1.g00230.1.sm.mkhc, Zpz_sc00857.1.g00080.1.am.mk, Zpz_sc01453.1.g00090.1.sm.mkhc, Zpz_sc01003.1.g00080.1.sm.mkhc, Zpz_sc02576.1.g00060.1.am.mkhc, Zpz_sc00072.1.g00210.1.am.mk, Zpz_sc02522.1.g00050.1.es.mkhc, Zpz_sc00720.1.g00120.1.am.mk, Zpz_sc00004.1.g01790.1.sm.mkhc, Zpz_sc00650.1.g00180.1.am.mk, Zpz_sc00008.1.g00510.1.am.mk, Zpz_sc01118.1.g00050.1.sm.mkhc, Zpz_sc00103.1.g00310.1.am.mk, Zpz_sc00812.1.g00050.1.sm.mk, Zpz_sc04180.1.g00060.1.sm.mk,
Zpz_sc00196.1.g00610.1.am.mk, Zpz_sc04034.1.g00010.1.sm.mk, Zpz_sc00448.1.g00250.1.am.mk, Zpz_sc03102.1.g00040.1.sm.mkhc, Zpz_sc04954.1.g00030.1.sm.mk, Zpz_sc02281.1.g00100.1.am.mkhc, Zpz_sc00111.1.g00240.1.am.mk, Zpz_sc01182.1.g00080.1.am.mk, Zpz_sc00647.1.g00210.1.sm.mk, Zpz_sc04177.1.g00040.1.am.mk, Zpz_sc02243.1.g00190.1.sm.mkhc, Zpz_sc00132.1.g00170.1.sm.mk, Zpz_sc05813.1.g00010.1.am.mkhc, Zpz_sc03251.1.g00010.1.am.mk, Zpz_sc00309.1.g00200.1.sm.mkhc, Zpz_sc00375.1.g00250.1.am.mk, Zpz_sc02653.1.g00050.1.am.mkhc, Zpz_sc01224.1.g00260.1.sm.mkhc, Zpz_sc00085.1.g00010.1.am.mk, Zpz_sc00046.1.g00760.1.sm.mkhc, Zpz_sc00455.1.g00040.1.sm.mk, Zpz_sc00093.1.g00050.1.sm.mk, Zpz_sc00050.1.g00590.1.es.mkhc, Zpz_sc00113.1.g00740.1.sm.mkhc, Zpz_sc03014.1.g00030.1.am.mk,
Zpz_sc00046.1.g00560.1.am.mkhc, Zpz_sc00033.1.g00650.1.sm.mkhc, Zpz_sc05103.1.g00020.1.am.mk, Zpz_sc00143.1.g00210.1.sm.mk, Zpz_sc01188.1.g00040.1.sm.mkhc, Zpz_sc00336.1.g00100.1.am.mk, Zpz_sc03107.1.g00020.1.am.mk, Zpz_sc00579.1.g00030.1.am.mk, Zpz_sc01341.1.g00060.1.sm.mkhc, Zpz_sc03521.1.g00010.1.sm.mkhc, Zpz_sc00644.1.g00090.1.sm.mk, Zpz_sc00009.1.g00030.1.am.mk, Zpz_sc00055.1.g00530.1.sm.mkhc, Zpz_sc00073.1.g00190.1.am.mk, Zpz_sc00973.1.g00050.1.sm.mk, Zpz_sc00370.1.g00050.1.am.mk, Zpz_sc05721.1.g00020.1.am.mk, Zpz_sc01838.1.g00070.1.am.mk, Zpz_sc00675.1.g00020.1.am.mk, Zpz_sc01540.1.g00200.1.am.mk, Zpz_sc00232.1.g00130.1.am.mk, Zpz_sc03206.1.g00070.1.sm.mk, Zpz_sc00075.1.g00160.1.am.mk, Zpz_sc00445.1.g00200.1.sm.mkhc, Zpz_sc00201.1.g00090.1.sm.mkhc,
Zpz_sc00177.1.g00210.1.am.mkhc, Zpz_sc02558.1.g00070.1.sm.mkhc, Zpz_sc01145.1.g00080.1.sm.mk, Zpz_sc01026.1.g00010.1.sm.mk, Zpz_sc00390.1.g00220.1.am.mk, Zpz_sc04993.1.g00020.1.am.mk, Zpz_sc03135.1.g00110.1.am.mk, Zpz_sc00124.1.g00480.1.am.mkhc, Zpz_sc02198.1.g00040.1.sm.mk, Zpz_sc00412.1.g00130.1.am.mk, Zpz_sc00243.1.g00140.1.am.mk, Zpz_sc05998.1.g00010.1.sm.mk, Zpz_sc02025.1.g00050.1.am.mkhc, Zpz_sc03319.1.g00010.1.am.mkhc, Zpz_sc03171.1.g00010.1.am.mk, Zpz_sc02477.1.g00020.1.sm.mkhc, Zpz_sc02057.1.g00080.1.sm.mk, Zpz_sc00836.1.g00140.1.sm.mkhc, Zpz_sc00625.1.g00060.1.am.mk, Zpz_sc00841.1.g00060.1.am.mk, Zpz_sc01054.1.g00010.1.am.mk, Zpz_sc06291.1.g00010.1.am.mkhc, Zpz_sc02526.1.g00020.1.am.mk, Zpz_sc03399.1.g00070.1.am.mk, Zpz_sc02128.1.g00030.1.am.mkhc,
Zpz_sc01516.1.g00130.1.sm.mkhc, Zpz_sc01645.1.g00080.1.sm.mk, Zpz_sc00986.1.g00230.1.sm.mk, Zpz_sc01362.1.g00030.1.am.mk, Zpz_sc01761.1.g00070.1.sm.mk, Zpz_sc03325.1.g00020.1.sm.mkhc, Zpz_sc01673.1.g00130.1.am.mk, Zpz_sc01434.1.g00020.1.sm.mk, Zpz_sc00106.1.g00180.1.am.mk, Zpz_sc03109.1.g00030.1.sm.mk, Zpz_sc00148.1.g00320.1.sm.mk, Zpz_sc00051.1.g00120.1.am.mk, Zpz_sc00919.1.g00160.1.am.mk, Zpz_sc05515.1.g00010.1.am.mk, Zpz_sc01045.1.g00270.1.sm.mk, Zpz_sc05096.1.g00030.1.sm.mk, Zpz_sc03759.1.g00040.1.am.mk, Zpz_sc01671.1.g00070.1.am.mkhc, Zpz_sc03004.1.g00070.1.am.mk, Zpz_sc04263.1.g00020.1.am.mk, Zpz_sc00091.1.g00050.1.sm.mkhc, Zpz_sc04701.1.g00040.1.am.mk, Zpz_sc01994.1.g00090.1.am.mkhc, Zpz_sc00865.1.g00300.1.am.mk, Zpz_sc03215.1.g00030.1.sm.mkhc,
Zpz_sc01159.1.g00110.1.am.mk, Zpz_sc01703.1.g00030.1.am.mk, Zpz_sc00197.1.g00280.1.sm.mk, Zpz_sc02156.1.g00170.1.am.mk, Zpz_sc00838.1.g00280.1.sm.mk, Zpz_sc00582.1.g00050.1.sm.mkhc, Zpz_sc01545.1.g00060.1.am.mk, Zpz_sc00606.1.g00230.1.sm.mkhc, Zpz_sc00881.1.g00100.1.am.mk, Zpz_sc00001.1.g00500.1.sm.mk, Zpz_sc01504.1.g00150.1.am.mk, Zpz_sc01715.1.g00050.1.am.mk, Zpz_sc01815.1.g00130.1.sm.mkhc, Zpz_sc03074.1.g00050.1.sm.mk, Zpz_sc00815.1.g00080.1.am.mk, Zpz_sc05493.1.g00020.1.am.mk, Zpz_sc00650.1.g00300.1.sm.mk, Zpz_sc00201.1.g00250.1.am.mk, Zpz_sc00261.1.g00540.1.sm.mkhc, Zpz_sc00010.1.g00250.1.sm.mkhc, Zpz_sc00008.1.g00330.1.am.mk, Zpz_sc00027.1.g00800.1.sm.mk, Zpz_sc00117.1.g00100.1.sm.mkhc, Zpz_sc00950.1.g00030.1.am.mk, Zpz_sc00946.1.g00100.1.am.mk,
Zpz_sc03148.1.g00010.1.sm.mk, Zpz_sc00013.1.g00410.1.sm.mkhc, Zpz_sc01059.1.g00010.1.am.mk, Zpz_sc00140.1.g00300.1.sm.mkhc, Zpz_sc01479.1.g00030.1.sm.mk, Zpz_sc01587.1.g00010.1.am.mkhc, Zpz_sc01260.1.g00070.1.sm.mk, Zpz_sc03590.1.g00040.1.sm.mk, Zpz_sc00155.1.g00140.1.sm.mk, Zpz_sc00272.1.g00120.1.sm.mk, Zpz_sc00785.1.g00140.1.am.mk, Zpz_sc01739.1.g00070.1.sm.mk, Zpz_sc00470.1.g00040.1.sm.mkhc, Zpz_sc02273.1.g00030.1.am.mk, Zpz_sc03144.1.g00020.1.am.mk, Zpz_sc05619.1.g00020.1.am.mk, Zpz_sc00298.1.g00370.1.am.mk, Zpz_sc00031.1.g00740.1.sm.mk, Zpz_sc00001.1.g02550.1.sm.mkhc, Zpz_sc00097.1.g00260.1.am.mk, Zpz_sc03530.1.g00020.1.sm.mkhc, Zpz_sc01087.1.g00210.1.sm.mkhc, Zpz_sc00291.1.g00160.1.am.mk, Zpz_sc00501.1.g00310.1.am.mk, Zpz_sc00687.1.g00260.1.sm.mk,
Zpz_sc00130.1.g00200.1.sm.mk, Zpz_sc00671.1.g00270.1.sm.mkhc, Zpz_sc01405.1.g00060.1.am.mk, Zpz_sc02498.1.g00070.1.sm.mkhc, Zpz_sc01312.1.g00010.1.am.mk, Zpz_sc00743.1.g00020.1.am.mk, Zpz_sc03587.1.g00050.1.sm.mk, Zpz_sc03024.1.g00050.1.es.mkhc, Zpz_sc00003.1.g01080.1.sm.mkhc, Zpz_sc04156.1.g00050.1.am.mk, Zpz_sc03074.1.g00060.1.sm.mk, Zpz_sc00152.1.g00120.1.am.mk, Zpz_sc00373.1.g00300.1.am.mk, Zpz_sc01142.1.g00160.1.sm.mkhc, Zpz_sc00554.1.g00310.1.sm.mkhc, Zpz_sc00194.1.g00040.1.sm.mk, Zpz_sc00772.1.g00260.1.sm.mkhc, Zpz_sc00497.1.g00320.1.am.mk, Zpz_sc00984.1.g00170.1.am.mk, Zpz_sc00932.1.g00090.1.sm.mk, Zpz_sc02702.1.g00060.1.sm.mk, Zpz_sc00509.1.g00110.1.am.mk, Zpz_sc00590.1.g00120.1.am.mk, Zpz_sc00165.1.g00570.1.sm.mk, Zpz_sc03526.1.g00060.1.am.mk,
Zpz_sc00560.1.g00280.1.sm.mkhc, Zpz_sc00022.1.g00020.1.am.mk, Zpz_sc00998.1.g00270.1.sm.mk, Zpz_sc01211.1.g00290.1.sm.mk, Zpz_sc00536.1.g00050.1.sm.mk, Zpz_sc00348.1.g00180.1.am.mk, Zpz_sc03863.1.g00010.1.am.mk, Zpz_sc02591.1.g00060.1.am.mk, Zpz_sc00944.1.g00130.1.am.mkhc, Zpz_sc03297.1.g00030.1.sm.mk, Zpz_sc04302.1.g00060.1.am.mk, Zpz_sc01087.1.g00220.1.sm.mk, Zpz_sc00202.1.g00070.1.sm.mk, Zpz_sc02331.1.g00140.1.am.mk, Zpz_sc01280.1.g00160.1.am.mk, Zpz_sc00284.1.g00210.1.sm.mk, Zpz_sc01548.1.g00090.1.am.mk, Zpz_sc00053.1.g00540.1.sm.mkhc, Zpz_sc00903.1.g00060.1.am.mk, Zpz_sc00665.1.g00020.1.sm.mkhc, Zpz_sc00943.1.g00170.1.am.mk, Zpz_sc00278.1.g00170.1.am.mkhc, Zpz_sc01188.1.g00130.1.sm.mkhc, Zpz_sc03083.1.g00100.1.am.mk, Zpz_sc05697.1.g00010.1.am.mk,
Zpz_sc00116.1.g00060.1.am.mk, Zpz_sc01212.1.g00100.1.am.mk, Zpz_sc03044.1.g00040.1.sm.mk, Zpz_sc00586.1.g00220.1.sm.mkhc, Zpz_sc01900.1.g00010.1.am.mk, Zpz_sc01469.1.g00070.1.am.mk, Zpz_sc01238.1.g00100.1.am.mk, Zpz_sc00780.1.g00010.1.am.mk, Zpz_sc01947.1.g00020.1.am.mk, Zpz_sc00156.1.g00170.1.sm.mk, Zpz_sc00668.1.g00160.1.sm.mk, Zpz_sc00358.1.g00170.1.sm.mkhc, Zpz_sc00020.1.g00510.1.am.mk, Zpz_sc01196.1.g00100.1.sm.mk, Zpz_sc00001.1.g01650.1.am.mk, Zpz_sc03525.1.g00050.1.am.mkhc, Zpz_sc02681.1.g00020.1.sm.mk, Zpz_sc01793.1.g00050.1.am.mk, Zpz_sc02233.1.g00040.1.sm.mk, Zpz_sc02357.1.g00070.1.sm.mk, Zpz_sc03633.1.g00070.1.am.mk, Zpz_sc00013.1.g01250.1.sm.mkhc, Zpz_sc00142.1.g00250.1.am.mk, Zpz_sc02840.1.g00050.1.am.mk, Zpz_sc00033.1.g00450.1.am.mk,
Zpz_sc00055.1.g00240.1.am.mkhc, Zpz_sc00342.1.g00020.1.sm.mk, Zpz_sc03442.1.g00030.1.am.mk, Zpz_sc02846.1.g00020.1.sm.mk, Zpz_sc00976.1.g00030.1.am.mk, Zpz_sc02174.1.g00100.1.sm.mkhc, Zpz_sc01944.1.g00090.1.am.mk, Zpz_sc00381.1.g00170.1.sm.mk, Zpz_sc00411.1.g00270.1.sm.mkhc, Zpz_sc00113.1.g00500.1.sm.mk, Zpz_sc00515.1.g00070.1.sm.mk, Zpz_sc00331.1.g00160.1.sm.mk, Zpz_sc00635.1.g00210.1.am.mkhc, Zpz_sc06235.1.g00010.1.am.mk, Zpz_sc01955.1.g00060.1.sm.mkhc, Zpz_sc00065.1.g00020.1.am.mk, Zpz_sc00232.1.g00120.1.am.mk, Zpz_sc02312.1.g00100.1.am.mk, Zpz_sc00489.1.g00070.1.am.mk, Zpz_sc00610.1.g00190.1.sm.mk, Zpz_sc00077.1.g00730.1.am.mkhc, Zpz_sc01165.1.g00240.1.sm.mk, Zpz_sc00168.1.g00300.1.sm.mkhc, Zpz_sc01042.1.g00280.1.am.mk, Zpz_sc05977.1.g00010.1.sm.mk,
Zpz_sc03577.1.g00060.1.am.mk, Zpz_sc00091.1.g00350.1.am.mk, Zpz_sc03271.1.g00080.1.sm.mk, Zpz_sc02005.1.g00020.1.am.mk, Zpz_sc00069.1.g00190.1.sm.mkhc, Zpz_sc02006.1.g00100.1.am.mk, Zpz_sc00004.1.g01140.1.sm.mk, Zpz_sc00369.1.g00010.1.sm.mkhc, Zpz_sc02606.1.g00090.1.am.mk, Zpz_sc06954.1.g00010.1.am.mk, Zpz_sc01098.1.g00170.1.sm.mk, Zpz_sc02703.1.g00050.1.am.mk, Zpz_sc00087.1.g00390.1.am.mk, Zpz_sc01068.1.g00130.1.am.mk, Zpz_sc00174.1.g00340.1.am.mkhc, Zpz_sc02126.1.g00070.1.sm.mkhc, Zpz_sc01540.1.g00080.1.am.mk, Zpz_sc00171.1.g00540.1.am.mkhc, Zpz_sc00535.1.g00220.1.am.mk, Zpz_sc02008.1.g00010.1.am.mk, Zpz_sc00107.1.g00110.1.am.mk, Zpz_sc05451.1.g00010.1.am.mk, Zpz_sc00091.1.g00520.1.am.mk, Zpz_sc00991.1.g00080.1.am.mk, Zpz_sc02553.1.g00020.1.es.mkhc,
Zpz_sc00905.1.g00120.1.am.mkhc, Zpz_sc01760.1.g00100.1.am.mkhc, Zpz_sc00334.1.g00160.1.sm.mk, Zpz_sc00164.1.g00540.1.am.mk, Zpz_sc00434.1.g00260.1.am.mk, Zpz_sc01847.1.g00090.1.am.mkhc, Zpz_sc00008.1.g01040.1.sm.mk, Zpz_sc02272.1.g00030.1.am.mk, Zpz_sc03196.1.g00050.1.sm.mkhc, Zpz_sc01407.1.g00070.1.am.mk, Zpz_sc02366.1.g00020.1.am.mkhc, Zpz_sc00466.1.g00420.1.sm.mk, Zpz_sc02013.1.g00090.1.am.mk, Zpz_sc00142.1.g00720.1.am.mk, Zpz_sc00055.1.g00060.1.sm.mkhc, Zpz_sc01610.1.g00070.1.sm.mkhc, Zpz_sc01507.1.g00050.1.sm.mkhc, Zpz_sc01092.1.g00130.1.sm.mk, Zpz_sc01411.1.g00220.1.am.mk, Zpz_sc03206.1.g00040.1.am.mk, Zpz_sc03869.1.g00020.1.am.mk, Zpz_sc00098.1.g00060.1.am.mk, Zpz_sc00676.1.g00100.1.am.mk, Zpz_sc01596.1.g00020.1.am.mk, Zpz_sc00121.1.g00640.1.sm.mkhc,
Zpz_sc00025.1.g00210.1.am.mk, Zpz_sc01761.1.g00140.1.sm.mk, Zpz_sc03711.1.g00020.1.sm.mk, Zpz_sc02381.1.g00020.1.sm.mk, Zpz_sc00721.1.g00260.1.sm.mk, Zpz_sc00475.1.g00180.1.am.mk, Zpz_sc00563.1.g00330.1.es.mkhc, Zpz_sc05213.1.g00010.1.am.mk, Zpz_sc00046.1.g00060.1.am.mk, Zpz_sc01525.1.g00030.1.am.mkhc, Zpz_sc00058.1.g00900.1.sm.mk, Zpz_sc00628.1.g00090.1.sm.mk, Zpz_sc00690.1.g00200.1.sm.mkhc, Zpz_sc01293.1.g00020.1.sm.mkhc, Zpz_sc01073.1.g00120.1.am.mkhc, Zpz_sc01103.1.g00070.1.sm.mkhc, Zpz_sc00481.1.g00220.1.sm.mk, Zpz_sc00366.1.g00340.1.am.mk, Zpz_sc00366.1.g00380.1.sm.mkhc, Zpz_sc00167.1.g00090.1.am.mk, Zpz_sc00561.1.g00100.1.am.mkhc, Zpz_sc03780.1.g00030.1.am.mk, Zpz_sc00360.1.g00160.1.am.mk, Zpz_sc00299.1.g00020.1.am.mkhc, Zpz_sc04580.1.g00010.1.am.mk,
Zpz_sc01908.1.g00050.1.am.mk, Zpz_sc00659.1.g00320.1.es.mkhc, Zpz_sc01086.1.g00030.1.am.mk, Zpz_sc01132.1.g00130.1.sm.mkhc, Zpz_sc00659.1.g00190.1.sm.mkhc, Zpz_sc00115.1.g00520.1.am.mk, Zpz_sc00344.1.g00100.1.sm.mkhc, Zpz_sc01218.1.g00220.1.am.mkhc, Zpz_sc02426.1.g00030.1.am.mk, Zpz_sc00092.1.g00150.1.sm.mkhc, Zpz_sc01051.1.g00170.1.am.mk, Zpz_sc00669.1.g00130.1.am.mk, Zpz_sc01205.1.g00160.1.am.mkhc, Zpz_sc00237.1.g00410.1.am.mk, Zpz_sc01230.1.g00020.1.am.mkhc, Zpz_sc01592.1.g00130.1.am.mk, Zpz_sc02222.1.g00080.1.am.mkhc, Zpz_sc00340.1.g00120.1.sm.mk, Zpz_sc00543.1.g00260.1.am.mk, Zpz_sc01394.1.g00160.1.am.mk, Zpz_sc00329.1.g00240.1.am.mk, Zpz_sc02209.1.g00030.1.am.mk, Zpz_sc01966.1.g00040.1.am.mk, Zpz_sc00036.1.g00830.1.sm.mkhc, Zpz_sc00119.1.g00100.1.am.mk,
Zpz_sc00227.1.g00530.1.sm.mk, Zpz_sc01252.1.g00060.1.am.mkhc, Zpz_sc02548.1.g00090.1.sm.mkhc, Zpz_sc02388.1.g00060.1.am.mk, Zpz_sc01577.1.g00050.1.am.mk, Zpz_sc02840.1.g00010.1.am.mk, Zpz_sc00905.1.g00110.1.am.mk, Zpz_sc01821.1.g00090.1.sm.mk, Zpz_sc00171.1.g00600.1.sm.mkhc, Zpz_sc00655.1.g00190.1.sm.mk, Zpz_sc01266.1.g00100.1.am.mk, Zpz_sc03740.1.g00060.1.am.mk, Zpz_sc02322.1.g00050.1.am.mk, Zpz_sc02009.1.g00030.1.am.mk, Zpz_sc02062.1.g00040.1.am.mk, Zpz_sc03057.1.g00020.1.sm.mkhc, Zpz_sc03604.1.g00010.1.am.mk, Zpz_sc02032.1.g00110.1.am.mkhc, Zpz_sc02426.1.g00070.1.am.mk, Zpz_sc00483.1.g00180.1.am.mk, Zpz_sc02928.1.g00050.1.am.mk, Zpz_sc00192.1.g00460.1.am.mk, Zpz_sc00395.1.g00040.1.am.mk, Zpz_sc00029.1.g00070.1.am.mk, Zpz_sc02725.1.g00020.1.am.mk,
Zpz_sc05473.1.g00010.1.am.mk, Zpz_sc00083.1.g00390.1.am.mk, Zpz_sc04469.1.g00030.1.am.mk, Zpz_sc00881.1.g00140.1.am.mk, Zpz_sc03126.1.g00040.1.sm.mk, Zpz_sc00022.1.g00770.1.am.mkhc, Zpz_sc00390.1.g00200.1.sm.mk, Zpz_sc03808.1.g00070.1.sm.mk, Zpz_sc00400.1.g00180.1.sm.mkhc, Zpz_sc02598.1.g00010.1.am.mk, Zpz_sc01133.1.g00110.1.am.mk, Zpz_sc00656.1.g00020.1.sm.mk, Zpz_sc00142.1.g00100.1.am.mk, Zpz_sc00774.1.g00070.1.sm.mkhc, Zpz_sc02307.1.g00050.1.am.mk, Zpz_sc00492.1.g00020.1.am.mk, Zpz_sc00414.1.g00400.1.am.mk, Zpz_sc01445.1.g00180.1.am.mkhc, Zpz_sc00932.1.g00130.1.am.mk, Zpz_sc00045.1.g00700.1.sm.mkhc, Zpz_sc03189.1.g00010.1.sm.mk, Zpz_sc00797.1.g00240.1.am.mk, Zpz_sc00297.1.g00050.1.sm.mkhc, Zpz_sc00046.1.g00340.1.am.mk, Zpz_sc02252.1.g00130.1.sm.mkhc,
Zpz_sc02442.1.g00080.1.am.mk, Zpz_sc04707.1.g00040.1.sm.mk, Zpz_sc00919.1.g00150.1.am.mk, Zpz_sc01339.1.g00090.1.am.mk, Zpz_sc01045.1.g00190.1.sm.mkhc, Zpz_sc00367.1.g00010.1.am.mk, Zpz_sc01138.1.g00100.1.sm.mk, Zpz_sc00157.1.g00250.1.sm.mkhc, Zpz_sc00897.1.g00150.1.sm.mkhc, Zpz_sc01776.1.g00130.1.am.mk, Zpz_sc04699.1.g00020.1.am.mk, Zpz_sc01176.1.g00140.1.sm.mkhc, Zpz_sc00146.1.g00250.1.am.mk, Zpz_sc00690.1.g00110.1.sm.mk, Zpz_sc00011.1.g00870.1.am.mk, Zpz_sc00407.1.g00150.1.am.mk, Zpz_sc00522.1.g00210.1.sm.mkhc, Zpz_sc02945.1.g00030.1.sm.mk, Zpz_sc02077.1.g00050.1.am.mk, Zpz_sc00188.1.g00470.1.am.mk, Zpz_sc00013.1.g01130.1.sm.mkhc, Zpz_sc01231.1.g00120.1.sm.mkhc, Zpz_sc00873.1.g00050.1.am.mk, Zpz_sc04636.1.g00010.1.am.mk, Zpz_sc00058.1.g00780.1.sm.mkhc,
Zpz_sc04092.1.g00010.1.am.mk, Zpz_sc06334.1.g00020.1.am.mk, Zpz_sc06603.1.g00010.1.am.mk, Zpz_sc00466.1.g00230.1.am.mk, Zpz_sc01449.1.g00020.1.am.mk, Zpz_sc00127.1.g00650.1.sm.mk, Zpz_sc01317.1.g00090.1.am.mk, Zpz_sc02159.1.g00100.1.sm.mkhc, Zpz_sc05194.1.g00010.1.sm.mkhc, Zpz_sc00266.1.g00310.1.am.mk, Zpz_sc00819.1.g00020.1.am.mk, Zpz_sc00512.1.g00040.1.am.mk, Zpz_sc00076.1.g00200.1.am.mk, Zpz_sc02448.1.g00120.1.am.mk, Zpz_sc00213.1.g00320.1.sm.mkhc, Zpz_sc02703.1.g00040.1.sm.mk, Zpz_sc01156.1.g00020.1.sm.mkhc, Zpz_sc01628.1.g00070.1.am.mk, Zpz_sc00481.1.g00110.1.am.mk, Zpz_sc02034.1.g00040.1.am.mk, Zpz_sc00461.1.g00110.1.am.mk, Zpz_sc02173.1.g00110.1.sm.mkhc, Zpz_sc00008.1.g00470.1.sm.mk, Zpz_sc00042.1.g00310.1.sm.mk, Zpz_sc00018.1.g00820.1.sm.mkhc,
Zpz_sc00028.1.g00430.1.am.mk, Zpz_sc00069.1.g00300.1.sm.mkhc, Zpz_sc00500.1.g00150.1.am.mk, Zpz_sc01602.1.g00250.1.am.mk, Zpz_sc02233.1.g00030.1.am.mkhc, Zpz_sc02968.1.g00060.1.am.mk, Zpz_sc02417.1.g00010.1.am.mk, Zpz_sc03049.1.g00090.1.sm.mk, Zpz_sc02937.1.g00070.1.sm.mkhc, Zpz_sc00107.1.g00080.1.am.mk, Zpz_sc03046.1.g00070.1.sm.mkhc, Zpz_sc00433.1.g00220.1.sm.mk, Zpz_sc03872.1.g00050.1.am.mk, Zpz_sc03597.1.g00070.1.am.mkhc, Zpz_sc00082.1.g00060.1.am.mk, Zpz_sc01970.1.g00110.1.am.mk, Zpz_sc01885.1.g00050.1.sm.mkhc, Zpz_sc01788.1.g00070.1.am.mk, Zpz_sc00013.1.g00860.1.am.mk, Zpz_sc02329.1.g00030.1.am.mk, Zpz_sc00016.1.g01240.1.am.mk, Zpz_sc00026.1.g00920.1.am.mk, Zpz_sc00124.1.g00270.1.sm.mkhc, Zpz_sc01415.1.g00020.1.am.mk, Zpz_sc00332.1.g00100.1.am.mk,
Zpz_sc01850.1.g00050.1.sm.mk, Zpz_sc00039.1.g00310.1.am.mk, Zpz_sc01021.1.g00030.1.am.mk, Zpz_sc01058.1.g00070.1.am.mk, Zpz_sc01253.1.g00140.1.am.mk, Zpz_sc00627.1.g00360.1.sm.mkhc, Zpz_sc02121.1.g00030.1.am.mkhc, Zpz_sc03074.1.g00030.1.sm.mk, Zpz_sc00448.1.g00040.1.sm.mkhc, Zpz_sc02146.1.g00100.1.am.mk, Zpz_sc00036.1.g00050.1.am.mk, Zpz_sc00259.1.g00390.1.sm.mkhc, Zpz_sc03029.1.g00020.1.am.mk, Zpz_sc00389.1.g00470.1.am.mk, Zpz_sc00408.1.g00190.1.sm.mk, Zpz_sc00140.1.g00460.1.sm.mk, Zpz_sc01634.1.g00070.1.sm.mk, Zpz_sc00491.1.g00300.1.sm.mkhc, Zpz_sc00032.1.g00220.1.am.mk, Zpz_sc03180.1.g00020.1.sm.mk, Zpz_sc00661.1.g00160.1.am.mk, Zpz_sc08418.1.g00020.1.sm.mk, Zpz_sc00448.1.g00120.1.am.mk, Zpz_sc00005.1.g00230.1.sm.mk, Zpz_sc01149.1.g00110.1.am.mk,
Zpz_sc00393.1.g00090.1.am.mkhc, Zpz_sc00160.1.g00190.1.sm.mkhc, Zpz_sc00074.1.g00410.1.es.mkhc, Zpz_sc03986.1.g00010.1.am.mk, Zpz_sc01578.1.g00120.1.sm.mkhc, Zpz_sc00915.1.g00130.1.sm.mk, Zpz_sc00080.1.g00180.1.sm.mk, Zpz_sc00719.1.g00150.1.am.mk, Zpz_sc04926.1.g00030.1.am.mk, Zpz_sc01203.1.g00110.1.am.mkhc, Zpz_sc05346.1.g00020.1.am.mk, Zpz_sc00961.1.g00030.1.sm.mkhc, Zpz_sc03486.1.g00020.1.sm.mk, Zpz_sc00999.1.g00210.1.sm.mkhc, Zpz_sc01056.1.g00020.1.sm.mk, Zpz_sc00015.1.g00130.1.sm.mk, Zpz_sc02896.1.g00050.1.sm.mk, Zpz_sc00194.1.g00470.1.am.mk, Zpz_sc00848.1.g00030.1.es.mkhc, Zpz_sc03883.1.g00010.1.am.mk, Zpz_sc01983.1.g00050.1.sm.mk, Zpz_sc03363.1.g00040.1.am.mk, Zpz_sc00894.1.g00020.1.sm.mk, Zpz_sc00064.1.g00410.1.sm.mkhc, Zpz_sc04574.1.g00030.1.am.mk,
Zpz_sc02038.1.g00020.1.am.mk, Zpz_sc00627.1.g00010.1.sm.mk, Zpz_sc00976.1.g00070.1.am.mk, Zpz_sc00882.1.g00020.1.sm.mk, Zpz_sc00770.1.g00060.1.am.mk, Zpz_sc00618.1.g00040.1.sm.mk, Zpz_sc00509.1.g00350.1.am.mk, Zpz_sc01687.1.g00110.1.am.mk, Zpz_sc00015.1.g01070.1.sm.mkhc, Zpz_sc00140.1.g00200.1.sm.mkhc, Zpz_sc01623.1.g00100.1.sm.mkhc, Zpz_sc00539.1.g00040.1.am.mk, Zpz_sc04746.1.g00010.1.am.mk, Zpz_sc00988.1.g00080.1.am.mk, Zpz_sc03213.1.g00010.1.am.mk, Zpz_sc00393.1.g00170.1.sm.mkhc, Zpz_sc00985.1.g00080.1.am.mk, Zpz_sc00638.1.g00080.1.am.mk, Zpz_sc05302.1.g00030.1.am.mk, Zpz_sc01022.1.g00180.1.am.mk, Zpz_sc01285.1.g00070.1.sm.mk, Zpz_sc00721.1.g00140.1.sm.mkhc, Zpz_sc00493.1.g00150.1.sm.mkhc, Zpz_sc02235.1.g00020.1.am.mk, Zpz_sc03361.1.g00090.1.am.mk,
Zpz_sc03273.1.g00030.1.sm.mkhc, Zpz_sc00788.1.g00040.1.sm.mk, Zpz_sc00160.1.g00120.1.sm.mkhc, Zpz_sc02804.1.g00100.1.sm.mk, Zpz_sc04887.1.g00020.1.sm.mk, Zpz_sc04158.1.g00040.1.sm.mkhc, Zpz_sc01863.1.g00050.1.am.mkhc, Zpz_sc00398.1.g00060.1.sm.mkhc, Zpz_sc01293.1.g00030.1.sm.mk, Zpz_sc00586.1.g00370.1.sm.mkhc, Zpz_sc00048.1.g00510.1.am.mk, Zpz_sc00556.1.g00130.1.am.mk, Zpz_sc00509.1.g00220.1.am.mk, Zpz_sc00966.1.g00220.1.am.mk, Zpz_sc00951.1.g00150.1.sm.mkhc, Zpz_sc05588.1.g00030.1.am.mk, Zpz_sc00134.1.g00300.1.am.mk, Zpz_sc01803.1.g00010.1.am.mk, Zpz_sc01112.1.g00260.1.am.mk, Zpz_sc00046.1.g00770.1.sm.mkhc, Zpz_sc00149.1.g00060.1.sm.mkhc, Zpz_sc01251.1.g00050.1.am.mk, Zpz_sc00228.1.g00130.1.sm.mk, Zpz_sc03737.1.g00010.1.am.mk, Zpz_sc01094.1.g00090.1.am.mk

Regulon: Zpz_sc01456.1.g00100.1.am.mkhc targets
